Photobacterium_phosphoreum_MAG_03_testmultiplegenomes (TheMEMOLab/SalmonMicrobialGenomeAtlas_SMGA): Pentose phosphate pathway
Organism: Photobacterium phosphoreum
18 reactions and 17 genes.

1. Deoxyribokinase, EC 2.7.1.15
   ATP + 2-deoxy-D-ribose -> 2-deoxy-D-ribose 5-phosphate(2-) + ADP + H+  (cytosol)
   Genes: Photobacterium_phosphoreum_MAG_03__testmultiplegenomes.RAST.CDS.936 or Photobacterium_phosphoreum_MAG_03__testmultiplegenomes.RAST.CDS.939

2. 2-Deoxy-D-ribose-5-phosphate acetaldehyde-lyase
   2-deoxy-D-ribose 5-phosphate(2-) <-> Acetaldehyde + Glyceraldehyde 3-phosphate  (cytosol)
   Genes: Photobacterium_phosphoreum_MAG_03__testmultiplegenomes.RAST.CDS.4656

3. 2-dehydro-3-deoxy-D-gluconate-6-phosphate
   2-Dehydro-3-deoxy-D-gluconate 6-phosphate <-> Glyceraldehyde 3-phosphate + Pyruvate  (cytosol)
   Genes: Photobacterium_phosphoreum_MAG_03__testmultiplegenomes.RAST.CDS.926

4. Transaldolase, EC 2.2.1.2
   Glyceraldehyde 3-phosphate + Sedoheptulose 7-phosphate <-> D-Erythrose 4-phosphate + D-Fructose 6-phosphate  (cytosol)
   Genes: Photobacterium_phosphoreum_MAG_03__testmultiplegenomes.RAST.CDS.1060

5. Sedoheptulose 1,7-bisphosphate D-glyceraldehyde-3-phosphate-lyase, EC 4.1.2, 4.1.2.13
   Sedoheptulose 1,7-bisphosphate <-> Dihydroxyacetone phosphate + D-Erythrose 4-phosphate  (cytosol)
   Genes: Photobacterium_phosphoreum_MAG_03__testmultiplegenomes.RAST.CDS.1656 or Photobacterium_phosphoreum_MAG_03__testmultiplegenomes.RAST.CDS.3847

6. Transketolase, EC 2.2.1.1
   D-Erythrose 4-phosphate + D-xylulose 5-phosphate(2-) <-> D-Fructose 6-phosphate + Glyceraldehyde 3-phosphate  (cytosol)
   Genes: Photobacterium_phosphoreum_MAG_03__testmultiplegenomes.RAST.CDS.1061 or Photobacterium_phosphoreum_MAG_03__testmultiplegenomes.RAST.CDS.802

7. Transketolase, EC 2.2.1.1
   alpha-D-Ribose 5-phosphate + D-xylulose 5-phosphate(2-) <-> Glyceraldehyde 3-phosphate + Sedoheptulose 7-phosphate  (cytosol)
   Genes: Photobacterium_phosphoreum_MAG_03__testmultiplegenomes.RAST.CDS.1061 or Photobacterium_phosphoreum_MAG_03__testmultiplegenomes.RAST.CDS.802

8. ATPSedoheptulose 7-phosphate 1-phosphotransferase, EC 2.7.1, 2.7.1.11
   ATP + Sedoheptulose 7-phosphate -> ADP + H+ + Sedoheptulose 1,7-bisphosphate  (cytosol)
   Genes: Photobacterium_phosphoreum_MAG_03__testmultiplegenomes.RAST.CDS.4853

9. 2-Deoxy-D-Ribose 1-Phosphate 1, 5-Phosphomutase Ec:5.4.2.7
   2-Deoxy-D-ribose 1-phosphate <-> 2-deoxy-D-ribose 5-phosphate(2-)  (cytosol)
   Genes: Photobacterium_phosphoreum_MAG_03__testmultiplegenomes.RAST.CDS.4658

10. Glucose 6-Phosphate Dehydrogenase, EC 1.1.1.363, 1.1.1.49
   D-Glucose 6-phosphate + NADP+ <-> 6-phospho-D-glucono-1,5-lactone + H+ + NADPH  (cytosol)
   Genes: Photobacterium_phosphoreum_MAG_03__testmultiplegenomes.RAST.CDS.3866

11. 6-Phosphogluconolactonase, EC 3.1.1.31
   6-phospho-D-glucono-1,5-lactone + H2O -> 6-Phospho-D-gluconate + H+  (cytosol)
   Genes: Photobacterium_phosphoreum_MAG_03__testmultiplegenomes.RAST.CDS.3867

12. Phosphogluconate Dehydrogenase, EC 1.1.1.351, 1.1.1.44
   6-Phospho-D-gluconate + NADP+ -> CO2 + NADPH + D-ribulose 5-phosphate(2-)  (cytosol)
   Genes: Photobacterium_phosphoreum_MAG_03__testmultiplegenomes.RAST.CDS.3868 or Photobacterium_phosphoreum_MAG_03__testmultiplegenomes.RAST.CDS.3868

13. Ribulose 5-Phosphate 3-Epimerase, EC 5.1.3.1
   D-ribulose 5-phosphate(2-) <-> D-xylulose 5-phosphate(2-)  (cytosol)
   Genes: Photobacterium_phosphoreum_MAG_03__testmultiplegenomes.RAST.CDS.4813

14. Ribose-5-Phosphate Isomerase, EC 5.3.1.6
   alpha-D-Ribose 5-phosphate <-> D-ribulose 5-phosphate(2-)  (cytosol)
   Genes: Photobacterium_phosphoreum_MAG_03__testmultiplegenomes.RAST.CDS.1652

15. phosphogluconate dehydrogenase, NAD-dependent
   6-Phospho-D-gluconate + NAD+ -> CO2 + NADH + D-ribulose 5-phosphate(2-)  (cytosol)
   Genes: Photobacterium_phosphoreum_MAG_03__testmultiplegenomes.RAST.CDS.3868

16. Phosphopentomutase, EC 5.4.2, 5.4.2.2, 5.4.2.7
   alpha-D-Ribose 1-phosphate <-> alpha-D-Ribose 5-phosphate  (cytosol)
   Genes: Photobacterium_phosphoreum_MAG_03__testmultiplegenomes.RAST.CDS.4658

17. Phosphoribosylpyrophosphate Synthetase, EC 2.7.6.1
   ATP + alpha-D-Ribose 5-phosphate <-> AMP + H+ + 5-Phospho-alpha-D-ribose 1-diphosphate  (cytosol)
   Genes: Photobacterium_phosphoreum_MAG_03__testmultiplegenomes.RAST.CDS.4442

18. Ribokinase, EC 2.7.1.15
   ATP + D-ribose -> ADP + H+ + alpha-D-Ribose 5-phosphate  (cytosol)
   Genes: Photobacterium_phosphoreum_MAG_03__testmultiplegenomes.RAST.CDS.936 or Photobacterium_phosphoreum_MAG_03__testmultiplegenomes.RAST.CDS.939

Genes: Photobacterium_phosphoreum_MAG_03__testmultiplegenomes.RAST.CDS.936, Photobacterium_phosphoreum_MAG_03__testmultiplegenomes.RAST.CDS.939, Photobacterium_phosphoreum_MAG_03__testmultiplegenomes.RAST.CDS.4656, Photobacterium_phosphoreum_MAG_03__testmultiplegenomes.RAST.CDS.926, Photobacterium_phosphoreum_MAG_03__testmultiplegenomes.RAST.CDS.1656, Photobacterium_phosphoreum_MAG_03__testmultiplegenomes.RAST.CDS.3847, Photobacterium_phosphoreum_MAG_03__testmultiplegenomes.RAST.CDS.3866, Photobacterium_phosphoreum_MAG_03__testmultiplegenomes.RAST.CDS.3868, Photobacterium_phosphoreum_MAG_03__testmultiplegenomes.RAST.CDS.4853, Photobacterium_phosphoreum_MAG_03__testmultiplegenomes.RAST.CDS.3867, Photobacterium_phosphoreum_MAG_03__testmultiplegenomes.RAST.CDS.4658, Photobacterium_phosphoreum_MAG_03__testmultiplegenomes.RAST.CDS.4442, Photobacterium_phosphoreum_MAG_03__testmultiplegenomes.RAST.CDS.4813, Photobacterium_phosphoreum_MAG_03__testmultiplegenomes.RAST.CDS.1652, Photobacterium_phosphoreum_MAG_03__testmultiplegenomes.RAST.CDS.1060, Photobacterium_phosphoreum_MAG_03__testmultiplegenomes.RAST.CDS.1061, Photobacterium_phosphoreum_MAG_03__testmultiplegenomes.RAST.CDS.802